Organism: Actinopolyspora saharensis. Proteins placed by automatic annotation (unreviewed entries).

Sub-pathway: dUMP from dCTP
Step 1 of 1: dCTP deaminase (dUMP-forming) (EC 3.5.4.30). Genes: dcd (SAMN04489718_3280, A0A1H1FWG2)
  dCTP + 2 H2O = dUMP + NH4(+) + diphosphate [RHEA:19205]

Sub-pathway: dUMP from dCTP (dUTP route)
Step 2 of 2: dUTP diphosphatase (EC 3.6.1.23). Genes: dut (SAMN04489718_0111, A0A1H0XYU3)
  dUTP + H2O = dUMP + diphosphate + H(+) [RHEA:10248]

Pathway: dUMP biosynthesis (pyrimidine metabolism) in Actinopolyspora saharensis.
